EMBL GEMs Cohnella kolymensis VKM B 2846: Anaplerotic Reactions
Organism: Cohnella kolymensis VKM B 2846
6 reactions and 8 genes.
The model file names no subsystems; reactions are grouped by the subsystem or pathway that their identifiers have in BiGG, VMH, KEGG or MetaCyc, so a group may be only a fragment of its pathway.

reaction | equation | compartment | EC | gene rule | PMID
Isocitrate lyase | Isocitrate → Glyoxylate + Succinate | cytosol | 4.1.3.1 | WP_041063177.1 | -
Malate synthase | Acetyl-CoA + Glyoxylate + H2O → CoA + H+ + L-Malate | cytosol | 2.3.3.9 | WP_082034185.1 | -
Malic enzyme (NAD) | L-Malate + NAD+ → CO2 + NADH + Pyruvate | cytosol | 1.1.1.39 | WP_052476202.1 | -
Malic enzyme (NADP) | L-Malate + NADP+ → CO2 + NADPH + Pyruvate | cytosol | 1.1.1.40 | WP_041063560.1 | -
Inorganic diphosphatase | H2O + Diphosphate → H+ + 2 Phosphate | cytosol | 3.6.1.1 | WP_041062808.1 or WP_041063885.1 or WP_041067705.1 | -
Phosphoenolpyruvate carboxylase | CO2 + H2O + Phosphoenolpyruvate → H+ + Oxaloacetate + Phosphate | cytosol | 4.1.1.31 | WP_041061957.1 | -